Organism: Manihot esculenta
Source: MapMan bin assignment (MapMan store resource 540)

Genes assigned to this bin (1):
- LOC110615128 (uncharacterized LOC110615128)

MapMan bin: RNA processing > RNA modification > tRNA maturation > tRNA methylation > TRM7-TRM732/TRM734 tRNA cytidine/guanine-methyltransferase complex > component TRM734
Identifier: 16.2.4.12.2.3
Parent bin: RNA processing > RNA modification > tRNA maturation > tRNA methylation > TRM7-TRM732/TRM734 tRNA cytidine/guanine-methyltransferase complex
